Pathway: Naphthalene degradation - Rivularia sp. PCC 7116
KEGG pathway riv00626
Organism: Rivularia sp. PCC 7116 (Prokaryotes > Bacteria > Cyanobacteriota > Rivularia)
Projected from a reference pathway through KEGG orthologs, so not all of it need apply to this organism.
Class: Metabolism > Xenobiotics biodegradation and metabolism

Reactions:
  1-Hydroxymethylnaphthalene => 1-Naphthaldehyde. 1-Hydroxymethylnaphthalene + NAD+ <=> 1-Naphthaldehyde + NADH + H+ (R06917, EC 1.1.1.1). Catalysed by S-(hydroxymethyl)glutathione dehydrogenase / alcohol dehydrogenase: Riv7116_2024.
  (2-Naphthyl)methanol => 2-Naphthaldehyde. (2-Naphthyl)methanol + NAD+ <=> 2-Naphthaldehyde + NADH + H+ (R06927, EC 1.1.1.1). Catalysed by S-(hydroxymethyl)glutathione dehydrogenase / alcohol dehydrogenase: Riv7116_2024.
